A KEGG organism pathway
Organism: Vibrio cholerae O1 O395 (Prokaryotes > Bacteria > other Gammaproteobacteria > Vibrio)
Projected from a reference pathway through KEGG orthologs, so not all of it need apply to this organism.

[Reaction sequence 1]
Step 1: Acetyl-CoA + Oxaloacetate <=> Citrate. Citrate + CoA <=> Acetyl-CoA + H2O + Oxaloacetate (R00351, EC 2.3.3.1). Catalysed by citrate synthase: gltA (VC0395_A1678).
Step 2: Citrate <=> Isocitrate. Citrate <=> cis-Aconitate + H2O (R01325, EC 4.2.1.3). Catalysed by aconitate hydratase 2 / 2-methylisocitrate dehydratase: acnB (VC0395_A0133). Then: Isocitrate <=> cis-Aconitate + H2O (R01900, EC 4.2.1.3). Catalysed by aconitate hydratase 2 / 2-methylisocitrate dehydratase: acnB. Alternatively: Citrate <=> Isocitrate (R01324, EC 4.2.1.3). Catalysed by aconitate hydratase 2 / 2-methylisocitrate dehydratase: acnB.
Step 3: Isocitrate => 2-Oxoglutarate. Isocitrate + NADP+ <=> Oxalosuccinate + NADPH + H+ (R01899, EC 1.1.1.42). Catalysed by isocitrate dehydrogenase: icd (VC0395_A0711). Then: Oxalosuccinate <=> 2-Oxoglutarate + CO2 (R00268, EC 1.1.1.42). Catalysed by isocitrate dehydrogenase: icd. Alternatively: Isocitrate + NADP+ <=> 2-Oxoglutarate + CO2 + NADPH + H+ (R00267, EC 1.1.1.42). Catalysed by isocitrate dehydrogenase: icd.
Step 4: 2-Oxoglutarate + Enzyme N6-(lipoyl)lysine => [Dihydrolipoyllysine-residue succinyltransferase] S-succinyldihydrolipoyllysine. 2-Oxoglutarate + Thiamin diphosphate <=> 3-Carboxy-1-hydroxypropyl-ThPP + CO2 (R00621, EC 1.2.4.2). Catalysed by 2-oxoglutarate dehydrogenase E1 component: sucA (VC0395_A1673). Then: 3-Carboxy-1-hydroxypropyl-ThPP + Enzyme N6-(lipoyl)lysine <=> [Dihydrolipoyllysine-residue succinyltransferase] S-succinyldihydrolipoyllysine + Thiamin diphosphate (R03316, EC 1.2.4.2). Catalysed by 2-oxoglutarate dehydrogenase E1 component: sucA. Alternatively: 2-Oxoglutarate + Enzyme N6-(lipoyl)lysine <=> [Dihydrolipoyllysine-residue succinyltransferase] S-succinyldihydrolipoyllysine + CO2 (R01700, EC 1.2.4.2). Catalysed by 2-oxoglutarate dehydrogenase E1 component: sucA.
Step 5: [Dihydrolipoyllysine-residue succinyltransferase] S-succinyldihydrolipoyllysine <=> Succinyl-CoA + Enzyme N6-(dihydrolipoyl)lysine. Succinyl-CoA + Enzyme N6-(dihydrolipoyl)lysine <=> CoA + [Dihydrolipoyllysine-residue succinyltransferase] S-succinyldihydrolipoyllysine (R02570, EC 2.3.1.61). Catalysed by 2-oxoglutarate dehydrogenase E2 component (dihydrolipoamide succinyltransferase): sucB (VC0395_A1672).
Step 6: Enzyme N6-(dihydrolipoyl)lysine <=> Enzyme N6-(lipoyl)lysine. Enzyme N6-(dihydrolipoyl)lysine + NAD+ <=> Enzyme N6-(lipoyl)lysine + NADH + H+ (R07618, EC 1.8.1.4). Catalysed by dihydrolipoyl dehydrogenase: lpdA (VC0395_A1988), VC0395_A2215.
Step 7: Succinyl-CoA <=> Succinate. ATP + Succinate + CoA <=> ADP + Orthophosphate + Succinyl-CoA (R00405, EC 6.2.1.5). Catalysed by succinyl-CoA synthetase alpha subunit: sucD (VC0395_A1670); succinyl-CoA synthetase beta subunit: sucC (VC0395_A1671).
Step 8: Succinate <=> Fumarate. Quinone + Succinate <=> Hydroquinone + Fumarate (R02164, EC 1.3.5.1). Catalysed by succinate dehydrogenase flavoprotein subunit: sdhA (VC0395_A1675); succinate dehydrogenase iron-sulfur subunit: sdhB (VC0395_A1674); succinate dehydrogenase cytochrome b subunit: sdhC (VC0395_A1677); succinate dehydrogenase membrane anchor subunit: sdhD (VC0395_A1676); succinate dehydrogenase flavoprotein subunit: frdA (VC0395_A2230); succinate dehydrogenase iron-sulfur subunit: frdB (VC0395_A2231); succinate dehydrogenase subunit C: frdC (VC0395_A2232); succinate dehydrogenase subunit D: frdD (VC0395_A2233).
Step 9: Fumarate <=> (S)-Malate. (S)-Malate <=> Fumarate + H2O (R01082, EC 4.2.1.2). Catalysed by fumarate hydratase, class I: VC0395_A0922; fumarate hydratase, class II: fumC (VC0395_A1177).
Step 10: (S)-Malate <=> Oxaloacetate. (S)-Malate + NAD+ <=> Oxaloacetate + NADH + H+ (R00342, EC 1.1.1.37). Catalysed by malate dehydrogenase: mdh (VC0395_A2850).

[Reaction sequence 2]
Step 1: Pyruvate + Thiamin diphosphate => 2-(alpha-Hydroxyethyl)thiamine diphosphate. Pyruvate + Thiamin diphosphate <=> 2-(alpha-Hydroxyethyl)thiamine diphosphate + CO2 (R00014, EC 1.2.4.1). Catalysed by pyruvate dehydrogenase E1 component: aceE (VC0395_A1990).
Step 2: 2-(alpha-Hydroxyethyl)thiamine diphosphate + Enzyme N6-(lipoyl)lysine <=> [Dihydrolipoyllysine-residue acetyltransferase] S-acetyldihydrolipoyllysine + Thiamin diphosphate (R03270, EC 1.2.4.1). Catalysed by pyruvate dehydrogenase E1 component: aceE.
Step 3: [Dihydrolipoyllysine-residue acetyltransferase] S-acetyldihydrolipoyllysine <=> Acetyl-CoA + Enzyme N6-(dihydrolipoyl)lysine. Acetyl-CoA + Enzyme N6-(dihydrolipoyl)lysine <=> CoA + [Dihydrolipoyllysine-residue acetyltransferase] S-acetyldihydrolipoyllysine (R02569, EC 2.3.1.12). Catalysed by pyruvate dehydrogenase E2 component (dihydrolipoyllysine-residue acetyltransferase): aceF (VC0395_A1989).
  Alternative to steps 1-3: Pyruvate => Acetyl-CoA. Pyruvate + CoA + NAD+ <=> Acetyl-CoA + CO2 + NADH + H+ (R00209, EC 1.2.1.104). Catalysed by pyruvate dehydrogenase E1 component: aceE; dihydrolipoyl dehydrogenase: lpdA, VC0395_A2215; pyruvate dehydrogenase E2 component (dihydrolipoyllysine-residue acetyltransferase): aceF. Alternatively: 2 Reduced ferredoxin + Acetyl-CoA + CO2 + 2 H+ <=> 2 Oxidized ferredoxin + Pyruvate + CoA (R01196, EC 1.2.7.1). Catalysed by pyruvate-ferredoxin/flavodoxin oxidoreductase: ydbK (VC0395_0463). Alternatively: Pyruvate + CoA + Oxidized flavodoxin <=> Acetyl-CoA + CO2 + Reduced flavodoxin (R10866, EC 1.2.8.1). Catalysed by pyruvate-ferredoxin/flavodoxin oxidoreductase: ydbK.
Step 4: Enzyme N6-(dihydrolipoyl)lysine <=> Enzyme N6-(lipoyl)lysine. Reaction R07618 (lpdA, VC0395_A2215), as in step 6 of reaction sequence 1.

[Further reactions]
  Oxaloacetate => Phosphoenolpyruvate. ATP + Oxaloacetate <=> ADP + Phosphoenolpyruvate + CO2 (R00341, EC 4.1.1.49). Catalysed by phosphoenolpyruvate carboxykinase (ATP): pckA (VC0395_A2310).

The pathway described above: Citrate cycle (TCA cycle) - Vibrio cholerae O1 O395
KEGG pathway vco00020
Class: Metabolism > Carbohydrate metabolism

[Modules complete in this genome]
  Citrate cycle, first carbon oxidation, oxaloacetate => 2-oxoglutarate (M00010)
  Citrate cycle, second carbon oxidation, 2-oxoglutarate => oxaloacetate (M00011)
  Gluconeogenesis, oxaloacetate => fructose-6P (M00003)
  Citrate cycle (TCA cycle, Krebs cycle) (M00009)
  Pyruvate oxidation, pyruvate => acetyl-CoA (M00307)
  Methylcitrate cycle (M00982)
